MapMan bin: Cellular respiration > oxidative phosphorylation > NADH dehydrogenase complex > non-core modules > component P2
Species: Avicennia marina
Database: MapMan bin assignment (PLAZA 5.0)
Identifier: 2.4.1.4.9
Parent bin: Cellular respiration > oxidative phosphorylation > NADH dehydrogenase complex > non-core modules

Genes assigned to this bin (2):
- MSTRG.12371
- MSTRG.17705
